Glycolysis in Stomoxys calcitrans

Class: Carbohydrate degradation. Proteins placed by automatic annotation (unreviewed entries).

Sub-pathway: D-glyceraldehyde 3-phosphate and glycerone phosphate from D-glucose
Step 1 of 4: hexokinase (EC 2.7.1.1); glucokinase (EC 2.7.1.2). Genes: 106092421 (A0A1I8NX68), 106086660 (A0A1I8QEZ0)
  D-glucose + ATP = D-glucose 6-phosphate + ADP + H(+) [RHEA:17825]
  a D-hexose + ATP = a D-hexose 6-phosphate + ADP + H(+) [RHEA:22740]
  D-fructose + ATP = D-fructose 6-phosphate + ADP + H(+) [RHEA:16125]
Step 1 of 4: hexokinase (EC 2.7.1.1); glucokinase (EC 2.7.1.2); mannokinase (EC 2.7.1.7). Genes: 106089125 (A0A1I8PVJ5), 106087334 (A0A1I8Q1D8)
  D-glucose + ATP = D-glucose 6-phosphate + ADP + H(+) [RHEA:17825]
  a D-hexose + ATP = a D-hexose 6-phosphate + ADP + H(+) [RHEA:22740]
  D-fructose + ATP = D-fructose 6-phosphate + ADP + H(+) [RHEA:16125]
  D-mannose + ATP = D-mannose 6-phosphate + ADP + H(+) [RHEA:11028]
Step 2 of 4: glucose-6-phosphate isomerase (EC 5.3.1.9). Genes: 106095064 (A0A1I8QBQ0)
  alpha-D-glucose 6-phosphate = beta-D-fructose 6-phosphate [RHEA:11816]
Step 3 of 4: 6-phosphofructokinase (EC 2.7.1.11). Genes: 106091046 (A0A1I8NRU1)
  beta-D-fructose 6-phosphate + ATP = beta-D-fructose 1,6-bisphosphate + ADP + H(+) [RHEA:16109]
Step 4 of 4: fructose-bisphosphate aldolase (EC 4.1.2.13). Genes: 106087935 (A0A1I8Q820)
  beta-D-fructose 1,6-bisphosphate = D-glyceraldehyde 3-phosphate + dihydroxyacetone phosphate [RHEA:14729]

Sub-pathway: D-glyceraldehyde 3-phosphate from glycerone phosphate
Step 1 of 1: triose-phosphate isomerase (EC 5.3.1.1). Genes: tpi (K7Z6C3), 106086799 (A0A1I8Q5L6)
  D-glyceraldehyde 3-phosphate = dihydroxyacetone phosphate [RHEA:18585]

Sub-pathway: pyruvate from D-glyceraldehyde 3-phosphate
Step 1 of 5: glyceraldehyde-3-phosphate dehydrogenase (phosphorylating) (EC 1.2.1.12); glyceraldehyde-3-phosphate dehydrogenase (NAD(P)(+)) (phosphorylating) (EC 1.2.1.59). Genes: 106083225 (A0A1I8PS09)
  D-glyceraldehyde 3-phosphate + phosphate + NAD(+) = (2R)-3-phospho-glyceroyl phosphate + NADH + H(+) [RHEA:10300]
Step 2 of 5: phosphoglycerate kinase (EC 2.7.2.3). Genes: 106086576 (A0A1I8NZ87)
  (2R)-3-phosphoglycerate + ATP = (2R)-3-phospho-glyceroyl phosphate + ADP [RHEA:14801]
Step 5 of 5: pyruvate kinase (EC 2.7.1.40). Genes: 106084899 (A0A1I8NXJ6), 106087314 (A0A1I8NY83)
  pyruvate + ATP = phosphoenolpyruvate + ADP + H(+) [RHEA:18157]

Not placed at a step:
Other members. Genes: 106081708 (A0A1I8NVJ6), 106095542 (A0A1I8PSB3)
